# O-Antigen nucleotide sugar biosynthesis - Hoeflea sp. IMCC20628
KEGG pathway hoe00541
Organism: Hoeflea sp. IMCC20628 (Prokaryotes > Bacteria > Alphaproteobacteria > Hoeflea)
Projected from a reference pathway through KEGG orthologs, so not all of it need apply to this organism.
Class: Metabolism > Glycan biosynthesis and metabolism

[dTDP-L-Rha biosynthesis, Glc-1P => dTDP-L-Rha (module M00793, complete in this genome)]
1. D-Glucose 1-phosphate => dTDP-glucose. dTTP + D-Glucose 1-phosphate <=> Diphosphate + dTDP-glucose (R02328, EC 2.7.7.24). Catalysed by glucose-1-phosphate thymidylyltransferase: IMCC20628_04717.
2. dTDP-glucose => dTDP-4-oxo-6-deoxy-D-glucose. dTDP-glucose <=> dTDP-4-oxo-6-deoxy-D-glucose + H2O (R06513, EC 4.2.1.46). Catalysed by dTDP-glucose 4,6-dehydratase: IMCC20628_04719.
3. dTDP-4-oxo-6-deoxy-D-glucose <=> dTDP-4-dehydro-beta-L-rhamnose (R06514, EC 5.1.3.13). Catalysed by dTDP-4-dehydrorhamnose 3,5-epimerase: IMCC20628_03672, IMCC20628_04718.
4. dTDP-4-dehydro-beta-L-rhamnose => dTDP-L-rhamnose. dTDP-L-rhamnose + NADP+ <=> dTDP-4-dehydro-beta-L-rhamnose + NADPH + H+ (R02777, EC 1.1.1.133). Catalysed by dTDP-4-dehydrorhamnose reductase: IMCC20628_04720.

[GDP-L-Fuc biosynthesis, GDP-Man => GDP-L-Fuc (module M01016, complete in this genome)]
1. GDP-mannose => GDP-4-dehydro-6-deoxy-D-mannose. GDP-mannose <=> GDP-4-dehydro-6-deoxy-D-mannose + H2O (R00888, EC 4.2.1.47). Catalysed by GDPmannose 4,6-dehydratase: IMCC20628_03731.
2. GDP-4-dehydro-6-deoxy-D-mannose => GDP-L-fucose. GDP-L-fucose + NADP+ <=> GDP-4-dehydro-6-deoxy-D-mannose + NADPH + H+ (R05692, EC 1.1.1.271). Catalysed by GDP-L-fucose synthase: IMCC20628_03732.

[CMP-KDO biosynthesis, ribulose-5P => CMP-KDO (module M00063, partly present)]
1. D-Ribulose 5-phosphate <=> D-Arabinose 5-phosphate. D-Arabinose 5-phosphate <=> D-Ribulose 5-phosphate (R01530, EC 5.3.1.13). Catalysed by arabinose-5-phosphate isomerase: IMCC20628_00372.
2. D-Arabinose 5-phosphate => 3-Deoxy-D-manno-octulosonate 8-phosphate. 3-Deoxy-D-manno-octulosonate 8-phosphate + Orthophosphate <=> Phosphoenolpyruvate + D-Arabinose 5-phosphate + H2O (R03254, EC 2.5.1.55). Catalysed by 2-dehydro-3-deoxyphosphooctonate aldolase (KDO 8-P synthase): IMCC20628_02095.
3. 3-Deoxy-D-manno-octulosonate 8-phosphate => 3-Deoxy-D-manno-octulosonate. Reaction R03350. No gene is listed for this step.
4. 3-Deoxy-D-manno-octulosonate => CMP-3-deoxy-D-manno-octulosonate. CTP + 3-Deoxy-D-manno-octulosonate <=> Diphosphate + CMP-3-deoxy-D-manno-octulosonate (R03351, EC 2.7.7.38). Catalysed by 3-deoxy-manno-octulosonate cytidylyltransferase (CMP-KDO synthetase): IMCC20628_04068.

[CDP-Abe biosynthesis, Glc-1P => CDP-Abe (module M01030, partly present)]
1. D-Glucose 1-phosphate <=> CDP-glucose. CTP + D-Glucose 1-phosphate <=> Diphosphate + CDP-glucose (R00956, EC 2.7.7.33). Catalysed by glucose-1-phosphate cytidylyltransferase: IMCC20628_03674.
2. CDP-glucose => CDP-4-dehydro-6-deoxy-D-glucose. CDP-glucose <=> CDP-4-dehydro-6-deoxy-D-glucose + H2O (R02426, EC 4.2.1.45). Catalysed by CDP-glucose 4,6-dehydratase: IMCC20628_03673.
3. CDP-4-dehydro-6-deoxy-D-glucose => CDP-4-dehydro-3,6-dideoxy-D-glucose. Reaction R03391 or R03392. No gene is listed for this step.
4. CDP-4-dehydro-3,6-dideoxy-D-glucose => CDP-abequose. Reaction R08711. No gene is listed for this step.

[Further reactions]
- UDP-glucose => UDP-glucuronate. UDP-glucose + H2O + 2 NAD+ <=> UDP-glucuronate + 2 NADH + 2 H+ (R00286, EC 1.1.1.22). Catalysed by UDPglucose 6-dehydrogenase: IMCC20628_04715.
- UDP-2-acetamido-2-deoxy-alpha-D-ribo-hex-3-uluronate => UDP-2-acetamido-3-amino-2,3-dideoxy-alpha-D-glucuronate. UDP-2-acetamido-2-deoxy-alpha-D-ribo-hex-3-uluronate + L-Glutamate <=> UDP-2-acetamido-3-amino-2,3-dideoxy-alpha-D-glucuronate + 2-Oxoglutarate (R10141, EC 2.6.1.98). Catalysed by UDP-2-acetamido-2-deoxy-ribo-hexuluronate aminotransferase: IMCC20628_02758.
- D-Glucose 1-phosphate <=> UDP-glucose. UTP + D-Glucose 1-phosphate <=> Diphosphate + UDP-glucose (R00289, EC 2.7.7.9). Catalysed by UTP--glucose-1-phosphate uridylyltransferase: IMCC20628_00370.
- N-Acetyl-alpha-D-glucosamine 1-phosphate => UDP-N-acetyl-alpha-D-glucosamine. UTP + N-Acetyl-alpha-D-glucosamine 1-phosphate <=> Diphosphate + UDP-N-acetyl-alpha-D-glucosamine (R00416, EC 2.7.7.23). Catalysed by bifunctional UDP-N-acetylglucosamine pyrophosphorylase / glucosamine-1-phosphate N-acetyltransferase: IMCC20628_01968.

[Compounds on the reference map, across all species]
UDP-glucose; UDP-N-acetyl-alpha-D-glucosamine; GDP-mannose; D-Glucose 1-phosphate; CMP-N-acetylneuraminate; UDP-glucuronate; D-Ribulose 5-phosphate; UDP-N-acetyl-D-galactosamine; N-Acetylneuraminate; D-Mannose 6-phosphate; GDP-L-fucose; CDP-glucose; D-Mannose 1-phosphate; N-Acetyl-D-mannosamine; dTDP-4-dehydro-beta-L-rhamnose; dTDP-glucose; Ferricytochrome b5; Ferrocytochrome b5; D-Arabinose 5-phosphate; UDP-N-acetyl-D-mannosamine; 3-Deoxy-D-manno-octulosonate; CDP-4-dehydro-6-deoxy-D-glucose; GDP-4-dehydro-6-deoxy-D-mannose; CDP-abequose; UDP-L-rhamnose; UDP-L-iduronate; GDP-6-deoxy-D-talose; GDP-6-deoxy-D-mannose; dTDP-6-deoxy-beta-L-talose; dTDP-L-rhamnose; N-Glycoloyl-neuraminate; CDP-3,6-dideoxy-D-glucose; CDP-3,6-dideoxy-D-mannose; CMP-N-glycoloylneuraminate; UDP-4-dehydro-6-deoxy-D-glucose; CMP-3-deoxy-D-manno-octulosonate; N-Acetyl-D-mannosamine 6-phosphate; dTDP-4-amino-4,6-dideoxy-D-glucose; CDP-4-dehydro-3,6-dideoxy-D-glucose; dTDP-4-amino-4,6-dideoxy-D-galactose; 3-Deoxy-D-manno-octulosonate 8-phosphate; N-Acetyl-alpha-D-glucosamine 1-phosphate; UDP-N-acetyl-2-amino-2-deoxy-D-glucuronate; UDP-2-acetamido-4-dehydro-2,6-dideoxyglucose; UDP-2-acetamido-4-amino-2,4,6-trideoxy-alpha-D-glucose; Sedoheptulose 7-phosphate; dTDP-4-acetamido-4,6-dideoxy-D-glucose; UDP-N-acetyl-D-mannosaminouronate; N-Acetylneuraminate 9-phosphate; ADP-D-glycero-beta-D-manno-heptose; ADP-L-glycero-beta-D-manno-heptose; dTDP-D-fucose; D-glycero-beta-D-manno-Heptose 7-phosphate; D-glycero-beta-D-manno-Heptose 1-phosphate; D-glycero-beta-D-manno-Heptose 1,7-bisphosphate; dTDP-4-oxo-6-deoxy-D-glucose; dTDP-3-oxo-6-deoxy-D-glucose; dTDP-3-amino-3,6-dideoxy-D-glucose; UDP-N-acetyl-D-galactosaminuronic acid; UDP-L-Ara4N; UDP-L-Ara4FN; UDP-L-Ara4O; Undecaprenyl phosphate alpha-L-Ara4FN; Undecaprenyl phosphate alpha-L-Ara4N; CDP-4-dehydro-3,6-dideoxy-D-glucose epimer; CDP-ascarylose; UDP-4-keto-rhamnose; UDP-2,3-diacetamido-2,3-dideoxy-alpha-D-glucuronate; UDP-2,3-diacetamido-2,3-dideoxy-alpha-D-mannuronate; UDP-2-acetamido-2,6-dideoxy-beta-L-arabino-hexos-4-ulose; D-glycero-alpha-D-manno-Heptose 7-phosphate; D-glycero-alpha-D-manno-Heptose 1,7-bisphosphate; D-glycero-alpha-D-manno-Heptose 1-phosphate; GDP-D-glycero-alpha-D-manno-heptose; dTDP-3-amino-3,6-dideoxy-alpha-D-galactopyranose; dTDP-3-dehydro-6-deoxy-alpha-D-galactopyranose; UDP-4-amino-4,6-dideoxy-N-acetyl-beta-L-altrosamine; UDP-2,4-bis(acetamido)-2,4,6-trideoxy-beta-L-altropyranose; 2,4-Bis(acetamido)-2,4,6-trideoxy-beta-L-altropyranose; Pseudaminic acid; CMP-pseudaminic acid; dTDP-3-acetamido-3,6-dideoxy-alpha-D-galactopyranose; UDP-N,N'-diacetylbacillosamine; UDP-2-acetamido-3-amino-2,3-dideoxy-alpha-D-glucuronate; UDP-2-acetamido-2-deoxy-alpha-D-ribo-hex-3-uluronate; dTDP-4-acetamido-4,6-dideoxy-alpha-D-galactose; N,N'-Diacetyllegionaminate; CMP-N,N'-diacetyllegionaminate; 2,4-Diacetamido-2,4,6-trideoxy-D-mannopyranose; GDP-4-dehydro-3,6-dideoxy-alpha-D-mannose; GDP-beta-L-colitose; GDP-4-amino-4,6-dideoxy-alpha-D-mannose; GDP-4-acetamido-4,6-dideoxy-alpha-D-mannose; dTDP-alpha-D-fucofuranose; UDP-2-acetamido-2,6-dideoxy-beta-L-talose; UDP-2-acetamido-2,6-dideoxy-beta-L-lyxo-4-hexulose; UDP-N-acetyl-beta-L-fucosamine; 3-Deoxy-D-glycero-D-galacto-non-2-ulopyranosonate; 3-Deoxy-D-glycero-D-galacto-non-2-ulopyranosonate 9-phosphate; CMP-3-deoxy-D-glycero-D-galacto-non-2-ulopyranosonate; UDP-2-acetamido-2-deoxy-alpha-D-galacturonamide; UDP-2,3-dideoxy-2-acetamido-3-acetamidino-alpha-D-mannuronic acid; UDP-2-acetamido-4-(D-alanylamino)-2,4,6-trideoxy-alpha-D-glucopyranose; UDP-2-acetamido-4-(D-alanylamino)-2,4,6-trideoxy-alpha-D-mannopyranose; 2-Acetamido-4-(D-alanylamino)-2,4,6-trideoxy-D-mannopyranose; 5-N-Acetyl-7-N-(D-alanyl)-legionaminic acid; CMP-5-N-acetyl-7-N-(D-alanyl)-legionaminic acid; UDP-2,4-diacetamido-2,4,6-trideoxy-beta-L-idose; UDP-2,4-diacetamido-2,4,6-trideoxy-beta-L-gulose; 2,4-Diacetamido-2,4,6-trideoxy-beta-L-gulose; 5,7-Diacetamido-3,5,7,9-tetradeoxy-L-glycero-D-galacto-non-2-ulosonic acid; CMP-5,7-diacetamido-3,5,7,9-tetradeoxy-L-glycero-D-galacto-non-2-ulosonic acid; dTDP-3-acetamido-3,6-dideoxy-alpha-D-glucose; UDP-2-acetamido-2,6-dideoxy-alpha-D-galactose; UDP-2-acetamido-2,6-dideoxy-alpha-D-glucose; UDP-2,6-dideoxy-2-acetamidino-beta-L-galactose; UDP-4-amino-4,6-dideoxy-N-acetyl-beta-L-idosamine; GDP-N-formyl-alpha-D-perosamine; UDP-2-acetamido-4-amino-2,4,6-trideoxy-D-galactose; UDP-2-acetamido-2-deoxy-L-altruronic acid; UDP-N-acetyl-alpha-D-xylosamine; UDP-yelosamine

[Modules complete in this genome]
- dTDP-L-Rha biosynthesis, Glc-1P => dTDP-L-Rha (M00793)
- GDP-L-Fuc biosynthesis, GDP-Man => GDP-L-Fuc (M01016)

[Related pathways]
- Pentose phosphate pathway; Fructose and mannose metabolism; Amino sugar and nucleotide sugar metabolism; Lipopolysaccharide biosynthesis
